Organism: Elaeis guineensis
Source: MapMan bin assignment (PLAZA 5.0)

Genes assigned to this bin (9):
p5.00_sc00058_p0096, p5.00_sc00003_p0181, p5.00_sc00093_p0024, p5.00_sc00001_p0622, p5.00_sc00036_p0108, p5.00_sc00004_p0318, p5.00_sc00147_p0010, p5.00_sc00164_p0003, p5.00_sc00669_p0003

MapMan bin: Protein modification > phosphorylation > CMGC protein kinase superfamily > protein kinase (DYRK)
Identifier: 18.4.3.3
Parent bin: Protein modification > phosphorylation > CMGC protein kinase superfamily
